Organism: Glycine max
Source: MapMan bin assignment (MapMan store resource 533)

Genes assigned to this bin (2):
- LOC100806160 (two pore calcium channel protein 1B)
- LOC100819307 (two pore calcium channel protein 1)

MapMan bin: Solute transport > channels > VIC superfamily > voltage-gated calcium cation channel (TPC)
Identifier: 24.3.2.1
Parent bin: Solute transport > channels > VIC superfamily
